# Nicotinate and nicotinamide metabolism - Conexibacter woesei
KEGG pathway cwo00760
Organism: Conexibacter woesei (Prokaryotes > Bacteria > Actinomycetota > Conexibacter)
The steps and any description are KEGG's general ones. This genome's genes are matched to them by orthology.
Class: Metabolism > Metabolism of cofactors and vitamins

NAD biosynthesis, aspartate => quinolinate => NAD (module M00115, complete in this genome)
1) L-Aspartate => Iminoaspartate. L-Aspartate + Oxygen <=> Iminoaspartate + Hydrogen peroxide (R00481, EC 1.4.3.16). Catalysed by L-aspartate oxidase: Cwoe_1859.
2) Iminoaspartate => Quinolinate. Quinolinate + 2 H2O + Orthophosphate <=> Iminoaspartate + Glycerone phosphate (R04292, EC 2.5.1.72). Catalysed by quinolinate synthase: Cwoe_4593.
3) Quinolinate => Nicotinate D-ribonucleotide. Nicotinate D-ribonucleotide + Diphosphate + CO2 <=> Quinolinate + 5-Phospho-alpha-D-ribose 1-diphosphate (R03348, EC 2.4.2.19). Catalysed by nicotinate-nucleotide pyrophosphorylase (carboxylating): Cwoe_4594.
4) Nicotinate D-ribonucleotide <=> Deamino-NAD+. ATP + Nicotinate D-ribonucleotide <=> Diphosphate + Deamino-NAD+ (R03005, EC 2.7.7.18). Catalysed by nicotinate-nucleotide adenylyltransferase: Cwoe_2673.
5) Deamino-NAD+ => NAD+. ATP + Deamino-NAD+ + Ammonia <=> AMP + Diphosphate + NAD+ (R00189, EC 6.3.1.5). Catalysed by NAD+ synthase: Cwoe_5317. Alternatively: ATP + Deamino-NAD+ + L-Glutamine + H2O <=> AMP + Diphosphate + NAD+ + L-Glutamate (R00257, EC 6.3.5.1). Catalysed by NAD+ synthase (glutamine-hydrolysing): Cwoe_3480.

Further reactions
- Maleamate => Maleic acid. Maleic acid + Ammonia <=> Maleamate + H2O (R03540, EC 3.5.1.107). Catalysed by maleamate amidohydrolase: Cwoe_4343, Cwoe_1059, Cwoe_3971.
- Maleic acid <=> Fumarate (R01087, EC 5.2.1.1). Catalysed by maleate isomerase: Cwoe_3972.
- Succinate semialdehyde => Succinate. Succinate semialdehyde + NAD+ + H2O <=> Succinate + NADH + H+ (R00713, EC 1.2.1.16). Catalysed by succinate-semialdehyde dehydrogenase / glutarate-semialdehyde dehydrogenase: Cwoe_2927.
- Succinate semialdehyde => Succinate. Succinate semialdehyde + NADP+ + H2O <=> Succinate + NADPH + H+ (R00714, EC 1.2.1.16, 1.2.1.79). Catalysed by succinate-semialdehyde dehydrogenase / glutarate-semialdehyde dehydrogenase: Cwoe_2927.
- 6-Oxo-1,4,5,6-tetrahydronicotinate => 2-Formylglutarate. 6-Oxo-1,4,5,6-tetrahydronicotinate + 2 H2O <=> 2-Formylglutarate + Ammonia (R07984, EC 3.5.2.18). Catalysed by enamidase: Cwoe_3945.
- Nicotinate D-ribonucleotide <=> Nicotinate. Nicotinate D-ribonucleotide + Diphosphate + ADP + Orthophosphate <=> Nicotinate + 5-Phospho-alpha-D-ribose 1-diphosphate + ATP + H2O + H+ (R01724, EC 6.3.4.21). Catalysed by nicotinate phosphoribosyltransferase: Cwoe_5866.
- Nicotinate D-ribonucleotide => Nicotinate D-ribonucleoside. Nicotinate D-ribonucleotide + H2O <=> Nicotinate D-ribonucleoside + Orthophosphate (R03346, EC 3.1.3.5). Catalysed by 5'-nucleotidase: Cwoe_0839; 5'/3'-nucleotidase: Cwoe_1369.
- Nicotinate D-ribonucleoside <=> Nicotinate. Nicotinate D-ribonucleoside + Orthophosphate <=> Nicotinate + alpha-D-Ribose 1-phosphate + H+ (R02295, EC 2.4.2.1). Catalysed by purine-nucleoside phosphorylase: Cwoe_1668.
- Deamino-NAD+ => Nicotinate D-ribonucleotide. Deamino-NAD+ + H2O <=> AMP + Nicotinate D-ribonucleotide (R03004, EC 3.6.1.22, 3.6.1.9). Catalysed by NAD+ diphosphatase: Cwoe_0153; nucleoside triphosphate diphosphatase: Cwoe_5239.
- NAD+ => Nicotinamide D-ribonucleotide. NAD+ + H2O <=> AMP + Nicotinamide D-ribonucleotide (R00103, EC 3.6.1.22, 3.6.1.9). Catalysed by NAD+ diphosphatase: Cwoe_0153; nucleoside triphosphate diphosphatase: Cwoe_5239.
- Nicotinamide D-ribonucleotide <=> NAD+. ATP + Nicotinamide D-ribonucleotide <=> Diphosphate + NAD+ (R00137, EC 2.7.7.18). Catalysed by nicotinate-nucleotide adenylyltransferase: Cwoe_2673.
- NAD+ => NADP+. ATP + NAD+ <=> ADP + NADP+ (R00104, EC 2.7.1.23). Catalysed by NAD+ kinase: Cwoe_3081.
- NAD+ => Nicotinamide. NAD+ + Histone N6-acetyl-L-lysine + H2O <=> Nicotinamide + Histone-L-lysine + O-Acetyl-ADP-ribose + H+ (R10633, EC 2.3.1.286). Catalysed by NAD-dependent protein deacetylase/lipoamidase: Cwoe_1664.
- NAD+ => Nicotinamide. NAD+ + Protein N6-acetyl-L-lysine + H2O <=> Nicotinamide + Protein lysine + O-Acetyl-ADP-ribose + H+ (R10634, EC 2.3.1.286). Catalysed by NAD-dependent protein deacetylase/lipoamidase: Cwoe_1664.
- NAD+ <=> NADP+. NADPH + NAD+ + H+ <=> NADP+ + NADH + H+ (R13176, EC 7.1.1.1). Catalysed by proton-translocating NAD(P)+ transhydrogenase subunit alpha: Cwoe_0547; proton-translocating NAD(P)+ transhydrogenase subunit beta: Cwoe_0548.
- Nicotinamide D-ribonucleotide => Nicotinamide-beta-riboside. Nicotinamide D-ribonucleotide + H2O <=> Nicotinamide-beta-riboside + Orthophosphate (R02323, EC 3.1.3.5). Catalysed by 5'-nucleotidase: Cwoe_0839; 5'/3'-nucleotidase: Cwoe_1369.
- Nicotinamide-beta-riboside <=> Nicotinamide. Nicotinamide-beta-riboside + Orthophosphate <=> Nicotinamide + alpha-D-Ribose 1-phosphate (R02294, EC 2.4.2.1). Catalysed by purine-nucleoside phosphorylase: Cwoe_1668.

Modules complete in this genome
- NAD biosynthesis, aspartate => quinolinate => NAD (M00115)
